MapMan bin: Cell cycle organisation > organellar DNA replication > RNA primer removal > plastidial RNA exonuclease
Species: Trochodendron aralioides
Database: MapMan bin assignment (PLAZA 5.0)
Identifier: 13.5.6.1
Parent bin: Cell cycle organisation > organellar DNA replication > RNA primer removal

Genes assigned to this bin (1):
- TAR381G0932
